Heme O biosynthesis in Nocardioides panaciterrulae

Class: Porphyrin-containing compound metabolism. Proteins placed by automatic annotation (unreviewed entries).

Sub-pathway: heme O from protoheme
Step 1 of 1: heme o synthase (EC 2.5.1.141). Genes: ctaB (BJZ21_001812, A0A7Y9E602), ctaB (BJZ21_001235, A0A7Y9J9Z8)
  heme b + (2E,6E)-farnesyl diphosphate + H2O = Fe(II)-heme o + diphosphate [RHEA:28070]
